Protein biosynthesis > cytosolic ribosome > small subunit (SSU)
Chondrus crispus, MapMan bin assignment (Mercator4 X4, Ensembl Plants 39)

Identifier: 17.1.2
Parent bin: Protein biosynthesis > cytosolic ribosome
Child terms with annotated genes: Protein biosynthesis > cytosolic ribosome > small subunit (SSU) > SSU proteome (32); Protein biosynthesis > cytosolic ribosome > small subunit (SSU) > SSU processome (17)

Protein biosynthesis > cytosolic ribosome > small subunit (SSU) > SSU proteome (32):
- CHC_T00010305001 (ribosomal protein S23)
- CHC_T00010298001 (40S ribosomal protein S11)
- CHC_T00001323001 (hypothetical protein)
- CHC_T00002940001 (hypothetical protein)
- CHC_T00010206001 (40S ribosomal protein SA)
- CHC_T00007712001 (hypothetical protein)
- CHC_T00005966001 (hypothetical protein)
- CHC_T00010190001 (40S ribosomal protein S20)
- CHC_T00010312001 (40S ribosomal protein S21)
- CHC_T00006223001 (hypothetical protein)
- CHC_T00005582001 (hypothetical protein)
- CHC_T00002855001 (hypothetical protein)
- CHC_T00010192001 (40S ribosomal protein S3A)
- CHC_T00010047001 (40S ribosomal protein S17)
- CHC_T00007530001 (hypothetical protein)
- CHC_T00010147001 (40S ribosomal protein S4)
- CHC_T00004409001 (hypothetical protein)
- CHC_T00001700001 (hypothetical protein)
- CHC_T00010061001 (40S ribosomal protein S28)
- CHC_T00008165001 (hypothetical protein)
- CHC_T00006189001 (hypothetical protein)
- CHC_T00002497001 (hypothetical protein)
- CHC_T00008111001 (hypothetical protein)
- CHC_T00010168001 (40S ribosomal protein S15a)
- CHC_T00010173001 (40S ribosomal protein S29)
- CHC_T00005645001 (hypothetical protein)
- CHC_T00008875001 (receptor for activated protein kinase C)
- CHC_T00010265001 (40S ribosomal protein S12)
- CHC_T00010253001 (40S ribosomal protein S8)
- CHC_T00005237001 (hypothetical protein)
- CHC_T00008627001 (40S ribosomal protein S26)
- CHC_T00002329001 (hypothetical protein)

Protein biosynthesis > cytosolic ribosome > small subunit (SSU) > SSU processome (17):
- CHC_T00000097001 (hypothetical protein)
- CHC_T00000519001 (hypothetical protein)
- CHC_T00001276001 (hypothetical protein)
- CHC_T00001503001 (hypothetical protein)
- CHC_T00002269001 (hypothetical protein)
- CHC_T00003999001 (hypothetical protein)
- CHC_T00005103001 (hypothetical protein)
- CHC_T00005549001 (hypothetical protein)
- CHC_T00006118001 (hypothetical protein)
- CHC_T00006189001 (hypothetical protein)
- CHC_T00007318001 (hypothetical protein)
- CHC_T00008012001 (hypothetical protein)
- CHC_T00008587001 (WD40-repeat containing protein)
- CHC_T00008707001 (probable U3 snoRNP component Imp4p)
- CHC_T00009053001 (WD40-repeat containing protein)
- CHC_T00009435001 (WD40-repeat containing protein)
- CHC_T00009500001 (WD40-repeat containing protein)
